# Nucleotide excision repair - Streptomyces argyrophylli
KEGG pathway sarg03420
Organism: Streptomyces argyrophylli (Prokaryotes > Bacteria > Actinomycetota > Streptomyces)
The steps and any description are KEGG's general ones. This genome's genes are matched to them by orthology.
Class: Genetic Information Processing > Replication and repair

[Genes]
- mfd (HKX69_20220): transcription-repair coupling factor [K03723; EC 5.6.2.4]
- HKX69_03485: excinuclease ABC subunit UvrA [K03701]
- uvrA (HKX69_26255): excinuclease ABC subunit UvrA [K03701]
- uvrB (HKX69_26195): excinuclease ABC subunit UvrB [K03702]
- uvrC (HKX69_26285): excinuclease ABC subunit UvrC [K03703]
- HKX69_11735: ATP-dependent DNA helicase UvrD2 [K03657; EC 5.6.2.4]
- HKX69_11755: UvrD-helicase domain-containing protein [K03657; EC 5.6.2.4]
- pcrA (HKX69_13570): DNA helicase PcrA [K03657; EC 5.6.2.4]
- polA (HKX69_25965): DNA polymerase I [K02335; EC 2.7.7.7]
- ligA (HKX69_10220): NAD-dependent DNA ligase LigA [K01972; EC 6.5.1.2]
- HKX69_19170: DEAD/DEAH box helicase [K10843; EC 5.6.2.4]
